Organism: Oryza sativa ssp. japonica
Source: MapMan bin assignment (PLAZA 5.0)

Genes assigned to this bin (1):
- LOC4341302 (solute carrier family 40 member 1-like)

MapMan bin: Nutrient uptake > metal homeostasis > iron > long-distance iron transport > ferric cation chelator protein (FPN)
Identifier: 25.4.2.5.2
Parent bin: Nutrient uptake > metal homeostasis > iron > long-distance iron transport
